One subsystem of Lelliottia_amnigena_S30_bc30__testmultiplegenomes_RAST_fbamodel_SEED_model (TheMEMOLab/SalmonMicrobialGenomeAtlas_SMGA), a genome-scale metabolic model of Lelliottia amnigena: 30 reactions and 31 genes.
The model file names no subsystems; reactions are grouped by the subsystem or pathway that their identifiers have in BiGG, VMH, KEGG or MetaCyc, so a group may be only a fragment of its pathway.

- Acetyl-CoA + L-Serine → CoA + O-Acetyl-L-serine in the cytosol_0. acetyl CoA L serine O acetyltransferase (EC 2.3.1.30), encoded by Lelliottia_amnigena_S30_bc30__testmultiplegenomes.RAST.CDS.1982.
- H2S + O-Acetyl-L-serine → Acetate + L-Cysteine in the cytosol_0. O3 acetyl L serine hydrogen sulfide 2 amino 2 carboxyethyltransferase (EC 2.5.1.47, 2.5.1.65), encoded by Lelliottia_amnigena_S30_bc30__testmultiplegenomes.RAST.CDS.3517 or Lelliottia_amnigena_S30_bc30__testmultiplegenomes.RAST.CDS.3523.
- L-Cysteine + O-Acetyl-L-homoserine ⇌ Acetate + H+ + Cystathionine in the cytosol_0. O-Acetyl-L-homoserine succinate-lyase (adding cysteine) (EC 2.5.1.48), encoded by Lelliottia_amnigena_S30_bc30__testmultiplegenomes.RAST.CDS.2270.
- H2S2O3 + O-Acetyl-L-serine ⇌ Acetate + H+ + S-sulfocysteine in the cytosol_0. O3-Acetyl-L-serine acetate-lyase (adding hydrogen sulfide) (EC 2.5.1.47, 2.5.1.48), encoded by Lelliottia_amnigena_S30_bc30__testmultiplegenomes.RAST.CDS.3517.
- L-Cysteine + O-Acetyl-L-homoserine ⇌ Acetate + H+ + (2R)-2-azaniumyl-4-{[(2R)-2-azaniumyl-2-carboxylatoethyl]sulfanyl}butanoate in the cytosol_0. RXN-721, encoded by Lelliottia_amnigena_S30_bc30__testmultiplegenomes.RAST.CDS.2270.
- L-Cysteine + O-Succinyl-L-homoserine ⇌ Succinate + H+ + (2R)-2-azaniumyl-4-{[(2R)-2-azaniumyl-2-carboxylatoethyl]sulfanyl}butanoate in the cytosol_0. O Succinyl L homoserine succinate lyase adding cysteine (EC 2.5.1.48, 4.2.99.9), encoded by Lelliottia_amnigena_S30_bc30__testmultiplegenomes.RAST.CDS.2270.
- H2O + L-Cysteine → NH3 + Pyruvate + H+ + H2S in the cytosol_0. L Cysteine hydrogen sulfide lyase deaminating pyruvate forming (EC 4.1.99.1, 4.4.1.1, 4.4.1.28), encoded by Lelliottia_amnigena_S30_bc30__testmultiplegenomes.RAST.CDS.277.
- H2O + D-Cysteine ⇌ NH3 + Pyruvate + H+ + H2S in the cytosol_0. D cysteine sulfide lyase deaminating pyruvate forming (EC 4.4.1.15), encoded by Lelliottia_amnigena_S30_bc30__testmultiplegenomes.RAST.CDS.4018.
- H2S + O-Succinyl-L-homoserine → Succinate + Homocysteine in the cytosol_0. O4 succinyl L homoserine hydrogen sulfide S 3 amino 3 carboxypropyltransferase (EC 2.5.1.-, 2.5.1.48), encoded by Lelliottia_amnigena_S30_bc30__testmultiplegenomes.RAST.CDS.2270.
- S-Adenosyl-L-methionine + Homocysteine → S-Adenosyl-homocysteine + L-Methionine + H+ in the cytosol_0. S-Adenosyl-L-methionine:L-homocysteine S-methyltransferase (EC 2.1.1.10), encoded by Lelliottia_amnigena_S30_bc30__testmultiplegenomes.RAST.CDS.1269.
- H2O + S-Adenosyl-homocysteine ⇌ Adenine + S-Ribosylhomocysteine in the cytosol_0. S-Adenosyl-L-homocysteine homocysteinylribohydrolase (EC 3.2.2.9), encoded by Lelliottia_amnigena_S30_bc30__testmultiplegenomes.RAST.CDS.1355.
- H2O + 5-Methylthioadenosine ⇌ Adenine + 5-Methylthio-D-ribose in the cytosol_0. Methylthioadenosine methylthioribohydrolase (EC 3.2.2.16, 3.2.2.9), encoded by Lelliottia_amnigena_S30_bc30__testmultiplegenomes.RAST.CDS.1355 and Lelliottia_amnigena_S30_bc30__testmultiplegenomes.RAST.CDS.1355.
- ATP + 5-Methylthio-D-ribose → ADP + H+ + methylthioribose-1-phosphate in the cytosol_0. ATP:S5-methyl-5-thio-D-ribose 1-phosphotransferase (EC 2.7.1.100), encoded by Lelliottia_amnigena_S30_bc30__testmultiplegenomes.RAST.CDS.973.
- methylthioribose-1-phosphate ⇌ methylthioribulose-1-phosphate in the cytosol_0. 5-Methylthio-5-deoxy-D-ribose-1-phosphate ketol-isomerase (EC 5.3.1.23), encoded by Lelliottia_amnigena_S30_bc30__testmultiplegenomes.RAST.CDS.972.
- methylthioribulose-1-phosphate → H2O + 2,3-diketo5-methylthio-1-phosphopentane in the cytosol_0. S-Methyl-5-thio-D-ribulose-1-phosphate hydro-lyase (EC 4.2.1.109), encoded by Lelliottia_amnigena_S30_bc30__testmultiplegenomes.RAST.CDS.967.
- H2O + 2,3-diketo5-methylthio-1-phosphopentane → Phosphate + 1,2-dihydroxy-3-keto-5-methylthiopentene in the cytosol_0. 5 methylthio 2 3 dioxopentyl phosphate phosphohydrolase isomerizing (EC 3.1.3.77), encoded by Lelliottia_amnigena_S30_bc30__testmultiplegenomes.RAST.CDS.968.
- O2 + 1,2-dihydroxy-3-keto-5-methylthiopentene → Formate + 2 H+ + 4-methylthio 2-oxobutyrate in the cytosol_0. 1 2 dihydroxy 5 methylthiopent 1 en 3 one oxygen oxidoreductase formate forming (EC 1.13.11.54), encoded by Lelliottia_amnigena_S30_bc30__testmultiplegenomes.RAST.CDS.969.
- L-Glutamate + 4-methylthio 2-oxobutyrate ⇌ 2-Oxoglutarate + L-Methionine in the cytosol_0. 2-keto-4-methylthiobutyrate transamination (EC 2.6.1.5, 2.6.1.57), encoded by Lelliottia_amnigena_S30_bc30__testmultiplegenomes.RAST.CDS.966.
- 2-Oxoglutarate + L-Cysteine ⇌ L-Glutamate + Mercaptopyruvate in the cytosol_0. L-Cysteine:2-oxoglutarate aminotransferase (EC 2.6.1.1, 2.6.1.3), encoded by Lelliottia_amnigena_S30_bc30__testmultiplegenomes.RAST.CDS.1008 or Lelliottia_amnigena_S30_bc30__testmultiplegenomes.RAST.CDS.1157 or Lelliottia_amnigena_S30_bc30__testmultiplegenomes.RAST.CDS.4695 or Lelliottia_amnigena_S30_bc30__testmultiplegenomes.RAST.CDS.1571 or Lelliottia_amnigena_S30_bc30__testmultiplegenomes.RAST.CDS.1009 or Lelliottia_amnigena_S30_bc30__testmultiplegenomes.RAST.CDS.1145 or Lelliottia_amnigena_S30_bc30__testmultiplegenomes.RAST.CDS.652.
- Homocysteine + 5-Methyltetrahydropteroyltri-L-glutamate ⇌ L-Methionine + Tetrahydropteroyltri-L-glutamate in the cytosol_0. 5 Methyltetrahydropteroyltri L glutamate L homocysteine S methyltransferase (EC 2.1.1.14), encoded by Lelliottia_amnigena_S30_bc30__testmultiplegenomes.RAST.CDS.2345 or Lelliottia_amnigena_S30_bc30__testmultiplegenomes.RAST.CDS.4450.
- H2O + ATP + L-Methionine → Phosphate + PPi + S-Adenosyl-L-methionine + H+ in the cytosol_0. ATP L methionine S adenosyltransferase (EC 2.5.1.6), encoded by Lelliottia_amnigena_S30_bc30__testmultiplegenomes.RAST.CDS.3022.
- S-Adenosyl-L-methionine + H+ → CO2 + S-Adenosylmethioninamine in the cytosol_0. S adenosyl L methionine carboxy lyase 5 deoxy 5 adenosyl3 aminopropylmethylsulfonium forming (EC 4.1.1.50), encoded by Lelliottia_amnigena_S30_bc30__testmultiplegenomes.RAST.CDS.1388.
- Putrescine + S-Adenosylmethioninamine → H+ + 5-Methylthioadenosine + Spermidine in the cytosol_0. S-Adenosylmethioninamine:putrescine 3-aminopropyltransferase (EC 2.5.1.16), encoded by Lelliottia_amnigena_S30_bc30__testmultiplegenomes.RAST.CDS.1387.
- H2O + L-Methionine + trdox ⇌ L-Methionine S-oxide + trdrd in the cytosol_0. L-methionine:oxidized-thioredoxin S-oxidoreductase (EC 1.8.4.13, 1.8.4.14), encoded by Lelliottia_amnigena_S30_bc30__testmultiplegenomes.RAST.CDS.1693 or Lelliottia_amnigena_S30_bc30__testmultiplegenomes.RAST.CDS.4138.
- Homocysteine + 5-Methyltetrahydrofolate ⇌ L-Methionine + Tetrahydrofolate in the cytosol_0. 5-Methyltetrahydrofolate:L-homocysteine S-methyltransferase (EC 2.1.1.13), encoded by Lelliottia_amnigena_S30_bc30__testmultiplegenomes.RAST.CDS.1875.
- 2,3-diketo5-methylthio-1-phosphopentane ⇌ 2-Hydroxy-3-keto-5-methylthiopentenyl-1-phosphate in the cytosol_0. 2 3 diketo 5 methylthiopentyl 1 phosphate keto enol isomerase (EC 3.1.3.77, 5.3.2.5), encoded by Lelliottia_amnigena_S30_bc30__testmultiplegenomes.RAST.CDS.968.
- H2O + 2-Hydroxy-3-keto-5-methylthiopentenyl-1-phosphate → Phosphate + 1,2-dihydroxy-3-keto-5-methylthiopentene in the cytosol_0. 2 hydroxy 5 methylthio 3 oxopent 1 enyl phosphate phosphohydrolase (EC 3.1.3.77, 3.1.3.87), encoded by Lelliottia_amnigena_S30_bc30__testmultiplegenomes.RAST.CDS.968.
- H2O + S-Adenosyl-homocysteine → Adenosine + Homocysteine in the cytosol_0. S-Adenosyl-L-homocysteine hydrolase (EC 3.3.1.1), encoded by unknown gene.
- Succinyl-CoA + L-Homoserine → CoA + O-Succinyl-L-homoserine in the cytosol_0. Succinyl-CoA:L-homoserine O-succinyltransferase (EC 2.3.1.46), encoded by Lelliottia_amnigena_S30_bc30__testmultiplegenomes.RAST.CDS.1881 or Lelliottia_amnigena_S30_bc30__testmultiplegenomes.RAST.CDS.1880.
- H2O + O-Succinyl-L-homoserine → NH3 + Succinate + H+ + 2-Oxobutyrate in the cytosol_0. O Succinyl L homoserine succinate lyase deaminating 2 oxobutanoate forming (EC 2.5.1.48, 4.3.1.-), encoded by Lelliottia_amnigena_S30_bc30__testmultiplegenomes.RAST.CDS.2270.

Subsystem: Cysteine and methionine metabolism